Glyoxylate cycle in Prauserella rugosa

Class: Carbohydrate metabolism. Proteins placed by automatic annotation (unreviewed entries).

Sub-pathway: (S)-malate from isocitrate
Step 2 of 2: malate synthase (EC 2.3.3.9). Genes: JD82_01892 (A0A660C9C1), JD82_04767 (A0A660CP05)
  glyoxylate + acetyl-CoA + H2O = (S)-malate + CoA + H(+) [RHEA:18181]
